A KEGG organism pathway
Organism: Profundibacter amoris (Prokaryotes > Bacteria > Alphaproteobacteria > Profundibacter)
Genes are placed on KEGG's reference pathway by orthology. The organism may not use every step.
Only part of this genome's gene assignments is listed here.

[Interactions and regulation (reference wiring, genes placed by orthology)]
- BAR1_16205 [ptsH] activates BAR1_16210 [manXa] by phosphorylation.
- BAR1_16210 [manXa] is linked to D-Mannose 6-phosphate (relation type not given).
- D-Mannose is linked to BAR1_16210 [manXa] (relation type not given).
- Nitrogen is linked to BAR1_15680 [ptsN] (relation type not given).

[Genes]
- BAR1_16205: phosphocarrier protein HPr [K02784]
- BAR1_16210: mannose PTS system EIIA component [K02793; EC 2.7.1.191]
- BAR1_15680: nitrogen PTS system EIIA component [K02806; EC 2.7.1.-]
- ptsP (BAR1_13905): phosphotransferase system, enzyme I, PtsP [K08484; EC 2.7.3.9]

Name of this pathway: Phosphotransferase system (PTS) - Profundibacter amoris
KEGG pathway pamo02060
Class: Environmental Information Processing > Membrane transport
